Isomerases: intramolecular transferases (EC 5.4) in the metabolic network rhea_FUSNN of Fusobacterium nucleatum subsp. nucleatum (strain ATCC 25586 / DSM 15643 / BCRC 10681 / CIP 101130 / JCM 8532 / KCTC 2640 / LMG 13131 / VPI 4355)

- phosphoglycerate mutase (2,3-diphosphoglycerate-dependent): (2R)-2-phosphoglycerate <=> (2R)-3-phosphoglycerate [generic compartment 1]. Genes: FN0729. EC 5.4.2.11
- methylaspartate mutase: (2S,3S)-3-methyl-L-aspartate <=> L-glutamate [generic compartment 1]. Genes: FN1855 or FN1853. EC 5.4.99.1
- lysine 5,6-aminomutase: (3S)-3,6-diaminohexanoate <=> (3S,5S)-3,5-diaminohexanoate [generic compartment 1]. Genes: FN1863 or FN1862. EC 5.4.3.3
- tRNA pseudouridine(38-40) synthase: uridine(38/39/40) in tRNA <=> pseudouridine(38/39/40) in tRNA [generic compartment 1]. Genes: FN1600. EC 5.4.99.12
- tRNA pseudouridine(55) synthase: uridine(55) in tRNA <=> pseudouridine(55) in tRNA [generic compartment 1]. Genes: FN0635. EC 5.4.99.25
- lysine 2,3-aminomutase: L-lysine <=> (3S)-3,6-diaminohexanoate [generic compartment 1]. Genes: FN1866. EC 5.4.3.2
- lysine 5,6-aminomutase: D-lysine <=> (2R,5S)-2,5-diaminohexanoate [generic compartment 1]. Genes: FN1863 or FN1862. EC 5.4.3.3
- phosphoglucosamine mutase: alpha-D-glucosamine 6-phosphate <=> alpha-D-glucosamine 1-phosphate [generic compartment 1]. Genes: FN0366. EC 5.4.2.10
- glutamate-1-semialdehyde 2,1-aminomutase: (S)-4-amino-5-oxopentanoate <=> 5-aminolevulinate [generic compartment 1]. Genes: FN0540. EC 5.4.3.8
